# Folate biosynthesis - Prevotella veroralis
KEGG pathway pvf00790
Organism: Prevotella veroralis (Prokaryotes > Bacteria > Bacteroidota > Prevotella)
Projected from a reference pathway through KEGG orthologs, so not all of it need apply to this organism.
Class: Metabolism > Metabolism of cofactors and vitamins

[Tetrahydrofolate biosynthesis, GTP => THF (module M00126, partly present)]
Step 1: GTP => Formamidopyrimidine nucleoside triphosphate. GTP + H2O <=> Formamidopyrimidine nucleoside triphosphate (R00428, EC 3.5.4.16). Catalysed by GTP cyclohydrolase IA: folE (J5A55_06075).
Step 2: Formamidopyrimidine nucleoside triphosphate => 2,5-Diaminopyrimidine nucleoside triphosphate. Formamidopyrimidine nucleoside triphosphate + H2O <=> 2,5-Diaminopyrimidine nucleoside triphosphate + Formate (R05046, EC 3.5.4.16). Catalysed by GTP cyclohydrolase IA: folE.
Step 3: 2,5-Diaminopyrimidine nucleoside triphosphate <=> 2,5-Diamino-6-(5'-triphosphoryl-3',4'-trihydroxy-2'-oxopentyl)-amino-4-oxopyrimidine (R05048, EC 3.5.4.16). Catalysed by GTP cyclohydrolase IA: folE.
Step 4: 2,5-Diamino-6-(5'-triphosphoryl-3',4'-trihydroxy-2'-oxopentyl)-amino-4-oxopyrimidine => 7,8-Dihydroneopterin 3'-triphosphate. 7,8-Dihydroneopterin 3'-triphosphate + H2O <=> 2,5-Diamino-6-(5'-triphosphoryl-3',4'-trihydroxy-2'-oxopentyl)-amino-4-oxopyrimidine (R04639, EC 3.5.4.16). Catalysed by GTP cyclohydrolase IA: folE.
Step 5: 7,8-Dihydroneopterin 3'-triphosphate => Dihydroneopterin phosphate. Reaction R04638. No gene is listed for this step.
Step 6: Dihydroneopterin phosphate => 7,8-Dihydroneopterin. Reaction R04621. No gene is listed for this step.
Step 7: 7,8-Dihydroneopterin => 6-(Hydroxymethyl)-7,8-dihydropterin. 7,8-Dihydroneopterin <=> Glycolaldehyde + 6-(Hydroxymethyl)-7,8-dihydropterin (R03504, EC 4.1.2.25). Catalysed by 7,8-dihydroneopterin aldolase/epimerase/oxygenase: folB (J5A55_05895).
Step 8: 6-(Hydroxymethyl)-7,8-dihydropterin => 6-Hydroxymethyl-7,8-dihydropterin diphosphate. ATP + 6-(Hydroxymethyl)-7,8-dihydropterin <=> AMP + 6-Hydroxymethyl-7,8-dihydropterin diphosphate (R03503, EC 2.7.6.3). Catalysed by 2-amino-4-hydroxy-6-hydroxymethyldihydropteridine diphosphokinase: J5A55_04650, folK (J5A55_06000).
Step 9: From the product of step 7: 6-(Hydroxymethyl)-7,8-dihydropterin => Dihydropteroate. 6-(Hydroxymethyl)-7,8-dihydropterin + 4-Aminobenzoate <=> Dihydropteroate + H2O (R03066, EC 2.5.1.15). Catalysed by dihydropteroate synthase: folP (J5A55_00910).
Step 10: From the product of step 8: 6-Hydroxymethyl-7,8-dihydropterin diphosphate => Dihydropteroate. 6-Hydroxymethyl-7,8-dihydropterin diphosphate + 4-Aminobenzoate <=> Diphosphate + Dihydropteroate (R03067, EC 2.5.1.15). Catalysed by dihydropteroate synthase: folP.
Step 11: Dihydropteroate => Dihydrofolate. ATP + Dihydropteroate + L-Glutamate <=> ADP + Orthophosphate + Dihydrofolate (R02237, EC 6.3.2.12, 6.3.2.17). Catalysed by dihydrofolate synthase / folylpolyglutamate synthase: J5A55_05505.
Step 12: Dihydrofolate <=> Tetrahydrofolate. Tetrahydrofolate + NAD+ <=> Dihydrofolate + NADH + H+ (R00936, EC 1.5.1.3). Catalysed by dihydrofolate reductase: J5A55_11730. Alternatively: Tetrahydrofolate + NADP+ <=> Dihydrofolate + NADPH + H+ (R00939, EC 1.5.1.3). Catalysed by dihydrofolate reductase: J5A55_11730.

[PreQ1 biosynthesis, GTP => 7-Aminomethyl-7-deazaguanine (module M00988, partly present)]
Step 1: GTP => Formamidopyrimidine nucleoside triphosphate. Reaction R00428 (folE), as in step 1 of module M00126.
Step 2: Formamidopyrimidine nucleoside triphosphate => 2,5-Diaminopyrimidine nucleoside triphosphate. Reaction R05046 (folE), as in step 2 of module M00126.
Step 3: 2,5-Diaminopyrimidine nucleoside triphosphate => 2,5-Diamino-6-(5'-triphosphoryl-3',4'-trihydroxy-2'-oxopentyl)-amino-4-oxopyrimidine. Reaction R05048 (folE), as in step 3 of module M00126.
Step 4: 2,5-Diamino-6-(5'-triphosphoryl-3',4'-trihydroxy-2'-oxopentyl)-amino-4-oxopyrimidine => 7,8-Dihydroneopterin 3'-triphosphate. Reaction R04639 (folE), as in step 4 of module M00126.
Step 5: 7,8-Dihydroneopterin 3'-triphosphate => 6-Carboxy-5,6,7,8-tetrahydropterin. Reaction R09959. No gene is listed for this step.
Step 6: 6-Carboxy-5,6,7,8-tetrahydropterin => 7-Carboxy-7-carbaguanine. Reaction R10002. No gene is listed for this step.
Step 7: 7-Carboxy-7-carbaguanine => 7-Cyano-7-carbaguanine. 2 ATP + Ammonia + 7-Carboxy-7-carbaguanine <=> 2 AMP + 2 Diphosphate + 7-Cyano-7-carbaguanine (R09978, EC 6.3.4.20). Catalysed by 7-cyano-7-deazaguanine synthase: queC (J5A55_09735).
Step 8: 7-Cyano-7-carbaguanine => 7-Aminomethyl-7-carbaguanine. 7-Aminomethyl-7-carbaguanine + 2 NADP+ <=> 7-Cyano-7-carbaguanine + 2 NADPH + 2 H+ (R07605, EC 1.7.1.13). Catalysed by 7-cyano-7-deazaguanine reductase: queF (J5A55_01965).

[Further reactions]
  GTP => 2,5-Diamino-6-(5-phospho-D-ribosylamino)pyrimidin-4(3H)-one. GTP + 4 H2O <=> Formate + 2,5-Diamino-6-(5-phospho-D-ribosylamino)pyrimidin-4(3H)-one + 2 Orthophosphate (R00425, EC 3.5.4.25). Catalysed by GTP cyclohydrolase II: ribA (J5A55_08475); 3,4-dihydroxy 2-butanone 4-phosphate synthase / GTP cyclohydrolase II: J5A55_06450, ribA (J5A55_08475).
  7,8-Dihydroneopterin => 7,8-Dihydroxanthopterin. 7,8-Dihydroneopterin + Oxygen <=> 7,8-Dihydroxanthopterin + Formate + Glycolaldehyde (R11037, EC 1.13.11.81). Catalysed by 7,8-dihydroneopterin aldolase/epimerase/oxygenase: folB.
  7,8-Dihydroneopterin <=> 7,8-Dihydromonapterin (R11073, EC 5.1.99.8). Catalysed by 7,8-dihydroneopterin aldolase/epimerase/oxygenase: folB.
  Dihydrofolate <=> Folate. Dihydrofolate + NAD+ <=> Folate + NADH + H+ (R02235, EC 1.5.1.3). Catalysed by dihydrofolate reductase: J5A55_11730.
  Folate => Tetrahydrofolate. Tetrahydrofolate + 2 NAD+ <=> Folate + 2 NADH + 2 H+ (R00937, EC 1.5.1.3). Catalysed by dihydrofolate reductase: J5A55_11730.
  Tetrahydrofolate <=> THF-L-glutamate. ATP + Tetrahydrofolate + L-Glutamate <=> ADP + Orthophosphate + THF-L-glutamate (R00942, EC 6.3.2.17). Catalysed by dihydrofolate synthase / folylpolyglutamate synthase: J5A55_05505.
  Folate => Tetrahydrofolate. Tetrahydrofolate + 2 NADP+ <=> Folate + 2 NADPH + 2 H+ (R00940, EC 1.5.1.3). Catalysed by dihydrofolate reductase: J5A55_11730.
  Dihydrofolate <=> Folate. Dihydrofolate + NADP+ <=> Folate + NADPH + H+ (R02236, EC 1.5.1.3). Catalysed by dihydrofolate reductase: J5A55_11730.
  7,8-Dihydrobiopterin => Tetrahydrobiopterin. Tetrahydrobiopterin + NADP+ <=> 7,8-Dihydrobiopterin + NADPH + H+ (R11765, EC 1.5.1.3). Catalysed by dihydrofolate reductase: J5A55_11730.
  Chorismate => 4-Amino-4-deoxychorismate. Chorismate + L-Glutamine <=> 4-Amino-4-deoxychorismate + L-Glutamate (R01716, EC 2.6.1.85). Catalysed by para-aminobenzoate synthetase component I: J5A55_08265.
  4-Amino-4-deoxychorismate => 4-Aminobenzoate. 4-Amino-4-deoxychorismate <=> 4-Aminobenzoate + Pyruvate (R05553, EC 4.1.3.38). Catalysed by 4-amino-4-deoxychorismate lyase: J5A55_08270.
  THF-polyglutamate <=> THF-polyglutamate. ATP + THF-polyglutamate(n) + L-Glutamate <=> ADP + Orthophosphate + THF-polyglutamate(n+1) (R04241, EC 6.3.2.17). Catalysed by dihydrofolate synthase / folylpolyglutamate synthase: J5A55_05505.
